Organism: Medicago truncatula

Inferred computationally, by protein orthology, from the curated rice pathway; names of forms and residue numbers follow that pathway's proteins.

Steps (the source gives no order; links and order are inferred where one step's product is used by another):

1. aspartate kinase plastidic
Reaction: L-Asp + ATP -> 4-Phospho-L-aspartate + ADP
Compartment: plastid stroma
Enzyme or catalyst: aspartate kinase, aspartate kinase activity (EC 2.7.2.4)
Where:
  L-Asp = L-aspartate(1-)
  4-Phospho-L-aspartate = 4-phospho-L-aspartic acid
  aspartate kinase = any of Homologues of aspartokinase (LOC_OS03G63330.1), Homologues of bifunctional aspartokinase/homoserine dehydrogenase (LOC_OS08G25390.1)
  Homologues of aspartokinase (LOC_OS03G63330.1) = any of LOC11438559, LOC25495901
  Homologues of bifunctional aspartokinase/homoserine dehydrogenase (LOC_OS08G25390.1) = any of LOC11410334, LOC11442481
Leads to: step 2

2. aspartate-semialdehyde dehydrogenase plastidic
Reaction: 4-Phospho-L-aspartate + NADPH + H+ -> L-Aspartate 4-semialdehyde + NADP+ + Pi
Compartment: plastid stroma
Enzyme or catalyst: LOC11415757, aspartate-semialdehyde dehydrogenase (NADP+) activity (EC 1.2.1.11)
Where:
  L-Aspartate 4-semialdehyde = L-aspartic 4-semialdehyde
Follows, from another pathway: aspartate kinase
Leads to: step 3

3. dihydrodipicolinate synthase plastidic
Reaction: L-Aspartate 4-semialdehyde + PYR -> 2,3-Dihydrodipicolinate + 2 H2O
Compartment: plastid stroma
Enzyme or catalyst: Homologues of dihydrodipicolinate synthase (LOC_OS04G18200.1), amine-lyase activity (EC 4.3.3)
Where:
  PYR = pyruvate
  2,3-Dihydrodipicolinate = (S)-2,3-dihydrodipicolinic acid
  Homologues of dihydrodipicolinate synthase (LOC_OS04G18200.1) = any of LOC25501006, LOC11430086, LOC25501008, LOC25484755, LOC25501009, gene46261
Leads to: step 4

4. dihydrodipicolinate reductase plastidic
Reaction: 2,3-Dihydrodipicolinate + H+ + NAD(P)H -> L-2,3,4,5-Tetrahydrodipicolinate + NAD(P)+
Compartment: plastid stroma
Enzyme or catalyst: dihydrodipicolinate reductase, 4-hydroxy-tetrahydrodipicolinate reductase activity (EC 1.17.1.8)
Where:
  NAD(P)H = any of NADH, NADPH
  L-2,3,4,5-Tetrahydrodipicolinate = (S)-2,3,4,5-tetrahydrodipicolinate(2-)
  NAD(P)+ = any of NAD+, NADP+
  dihydrodipicolinate reductase = any of LOC25500770, LOC11414661
Follows, from another pathway: dihydrodipicolinate synthase
Leads to: step 5

5. diaminopimelate aminotransferase plastidic
Reaction: L-2,3,4,5-Tetrahydrodipicolinate + L-Glu + H2O -> LL-2,6-Diaminopimelate + 2OG
Compartment: plastid stroma
Enzyme or catalyst: diaminopimelate aminotransferase, transaminase activity (EC 2.6.1)
Where:
  L-Glu = L-glutamate(1-)
  LL-2,6-Diaminopimelate = LL-2,6-diaminopimelic acid
  2OG = 2-oxoglutarate(2-)
  diaminopimelate aminotransferase = any of LOC11434331, LOC11416415
Follows, from another pathway: dihydrodipicolinate reductase

6. diaminopimelate decarboxylase plastidic
Reaction: H+ + meso-diaminopimelate -> CO2 + L-Lys
Compartment: plastid stroma
Enzyme or catalyst: LOC11429414, diaminopimelate decarboxylase activity (EC 4.1.1.20)
Where:
  meso-diaminopimelate = meso-2,6-diaminopimelic acid
  L-Lys = L-lysinium(1+)

Genes (16): LOC11410334, LOC11414661, LOC11415757, LOC11416415, LOC11429414, LOC11430086, LOC11434331, LOC11438559, LOC11442481, LOC25484755, LOC25495901, LOC25500770, LOC25501006, LOC25501008, LOC25501009, gene46261

Name of the pathway: Lysine biosynthesis VI
Plant Reactome R-MTR-1119419; GO: obsolete L-lysine biosynthetic process via diaminopimelate (GO:0009089)

Parent pathway: Amino acid biosynthesis